RNA degradation - Borreliella yangtzensis
KEGG pathway byn03018
Organism: Borreliella yangtzensis (Prokaryotes > Bacteria > Spirochaetota > Borreliella)
The steps and any description are KEGG's general ones. This genome's genes are matched to them by orthology.
Class: Genetic Information Processing > Folding, sorting and degradation

The correct processing, quality control and turnover of cellular RNA molecules are critical to many aspects in the expression of genetic information. In eukaryotes, two major pathways of mRNA decay exist and both pathways are initiated by poly(A) shortening of the mRNA. In the 5' to 3' pathway, this is followed by decapping which then permits the 5' to 3' exonucleolytic degradation of transcripts. In the 3' to 5' pathway, the exosome, a large multisubunit complex, plays a key role. The exosome exists in archaeal cells, too. In bacteria, endoribonuclease E, a key enzyme involved in RNA decay and processing, organizes a protein complex called degradosome. RNase E or R interacts with the phosphate-dependent exoribonuclease polynucleotide phosphorylase, DEAD-box helicases, and additional factors in the RNA-degrading complex.

Genes
* eno (QIA34_02220): phosphopyruvate hydratase [K01689; EC 4.2.1.11]
* pnp (QIA34_04625): polyribonucleotide nucleotidyltransferase [K00962; EC 2.7.7.8]
* rho (QIA34_01700): transcription termination factor Rho [K03628]
* rny (QIA34_03080): ribonuclease Y [K18682; EC 3.1.-.-]
* QIA34_04225: ATP-dependent 6-phosphofructokinase [K00850; EC 2.7.1.11]
* QIA34_01875: Hsp70 family protein [K04043]
* dnaK (QIA34_03145): molecular chaperone DnaK [K04043]
* groL (QIA34_03830): chaperonin GroEL [K04077; EC 5.6.1.7]
